A KEGG organism pathway
Organism: Bacillus smithii (Prokaryotes > Bacteria > Bacilli > Bacillus)
Derived from the reference map by orthology, which does not show that the pathway is active here.

## Reaction sequence 1
Step 1: Chorismate <=> Isochorismate (R01717, EC 5.4.4.2). Catalysed by menaquinone-specific isochorismate synthase: BSM4216_2994.
Step 2: Isochorismate => 2-Succinyl-5-enolpyruvyl-6-hydroxy-3-cyclohexene-1-carboxylate. Isochorismate + 2-Oxoglutarate <=> 2-Succinyl-5-enolpyruvyl-6-hydroxy-3-cyclohexene-1-carboxylate + CO2 (R08165, EC 2.2.1.9). Catalysed by 2-succinyl-5-enolpyruvyl-6-hydroxy-3-cyclohexene-1-carboxylate synthase: BSM4216_2993.
Step 3: 2-Succinyl-5-enolpyruvyl-6-hydroxy-3-cyclohexene-1-carboxylate => (1R,6R)-6-Hydroxy-2-succinylcyclohexa-2,4-diene-1-carboxylate. 2-Succinyl-5-enolpyruvyl-6-hydroxy-3-cyclohexene-1-carboxylate <=> (1R,6R)-6-Hydroxy-2-succinylcyclohexa-2,4-diene-1-carboxylate + Pyruvate (R08166, EC 4.2.99.20). Catalysed by 2-succinyl-6-hydroxy-2,4-cyclohexadiene-1-carboxylate synthase: BSM4216_2992.
Step 4: (1R,6R)-6-Hydroxy-2-succinylcyclohexa-2,4-diene-1-carboxylate => 2-Succinylbenzoate. 2-Succinylbenzoate + H2O <=> (1R,6R)-6-Hydroxy-2-succinylcyclohexa-2,4-diene-1-carboxylate (R04031, EC 4.2.1.113). Catalysed by o-succinylbenzoate synthase: BSM4216_1316.
Step 5: 2-Succinylbenzoate => 2-Succinylbenzoyl-CoA. ATP + 2-Succinylbenzoate + CoA <=> AMP + Diphosphate + 2-Succinylbenzoyl-CoA (R04030, EC 6.2.1.26). Catalysed by o-succinylbenzoate---CoA ligase: BSM4216_2990.
Step 6: 2-Succinylbenzoyl-CoA <=> 1,4-Dihydroxy-2-naphthoyl-CoA. 2-Succinylbenzoyl-CoA <=> 1,4-Dihydroxy-2-naphthoyl-CoA + H2O (R07263, EC 4.1.3.36). Catalysed by naphthoate synthase: BSM4216_2991.
Step 7: 1,4-Dihydroxy-2-naphthoyl-CoA => 1,4-Dihydroxy-2-naphthoate. 1,4-Dihydroxy-2-naphthoyl-CoA + H2O <=> 1,4-Dihydroxy-2-naphthoate + CoA (R07262, EC 3.1.2.28). Catalysed by 1,4-dihydroxy-2-naphthoyl-CoA hydrolase: BSM4216_3067.
Step 8: 1,4-Dihydroxy-2-naphthoate + all-trans-Polyprenyl diphosphate => Demethylmenaquinol. all-trans-Polyprenyl diphosphate + 1,4-Dihydroxy-2-naphthoate <=> Demethylmenaquinol + Diphosphate + CO2 (R10757, EC 2.5.1.74). Catalysed by 1,4-dihydroxy-2-naphthoate polyprenyltransferase: BSM4216_2995.
Step 9: Demethylmenaquinol => Menaquinol. Demethylmenaquinol + S-Adenosyl-L-methionine <=> Menaquinol + S-Adenosyl-L-homocysteine (R09736, EC 2.1.1.163). Catalysed by demethylmenaquinone methyltransferase / 2-methoxy-6-polyprenyl-1,4-benzoquinol methylase: BSM4216_2342.

## Further reactions
* 2-Methoxy-6-all-trans-polyprenyl-1,4-benzoquinol => 5-Methoxy-2-methyl-3-(all-trans-polyprenyl)benzene-1,4-diol. S-Adenosyl-L-methionine + 2-Methoxy-6-all-trans-polyprenyl-1,4-benzoquinol <=> S-Adenosyl-L-homocysteine + 5-Methoxy-2-methyl-3-(all-trans-polyprenyl)benzene-1,4-diol (R09737, EC 2.1.1.201). Catalysed by demethylmenaquinone methyltransferase / 2-methoxy-6-polyprenyl-1,4-benzoquinol methylase: BSM4216_2342.
* Phylloquinone => Phylloquinol. Phylloquinone + NADH + H+ <=> Phylloquinol + NAD+ (R03816, EC 1.6.5.2). Catalysed by NAD(P)H dehydrogenase (quinone): BSM4216_3255.
* Menaquinone => Menaquinol. Menaquinone + H+ + NADH <=> Menaquinol + NAD+ (R02964, EC 1.6.5.2). Catalysed by NAD(P)H dehydrogenase (quinone): BSM4216_3255.
* 2-Polyprenyl-6-methoxy-1,4-benzoquinone + S-Adenosyl-L-methionine <=> 2-Polyprenyl-3-methyl-6-methoxy-1,4-benzoquinone + S-Adenosyl-L-homocysteine (R08774). Catalysed by demethylmenaquinone methyltransferase / 2-methoxy-6-polyprenyl-1,4-benzoquinol methylase: BSM4216_2342.

## Compounds on the reference map, across all species
L-Tyrosine; 4-Hydroxybenzoate; p-Coumaroyl-CoA; Chorismate; Geranyl diphosphate; Geranylgeranyl diphosphate; Ubiquinol; trans-Cinnamate; Homogentisate; 4-Coumarate; Menaquinone; Isochorismate; 3-(4-Hydroxyphenyl)pyruvate; Phylloquinone; alpha-Tocopherol; gamma-Tocopherol; 2-Succinylbenzoate; 4-Hydroxybenzoyl-CoA; 2-Succinylbenzoyl-CoA; Phylloquinol; 1,4-Dihydroxy-2-naphthoate; (R)-3-(4-Hydroxyphenyl)lactate; 4-(beta-D-Glucosyloxy)benzoate; all-trans-Nonaprenyl diphosphate; Phytyl diphosphate; 2-Polyprenylphenol; (1R,6R)-6-Hydroxy-2-succinylcyclohexa-2,4-diene-1-carboxylate; Menaquinol; all-trans-Polyprenyl diphosphate; 4-Hydroxy-3-polyprenylbenzoate; Vitamin K1 epoxide; Spirodilactone; Geranylhydroquinone; 2-Phytyl-1,4-naphthoquinone; delta-Tocopherol; beta-Tocopherol; alpha-Tocotrienol; beta-Tocotrienol; gamma-Tocotrienol; delta-Tocotrienol; 1,4-Dihydroxy-2-naphthoyl-CoA; 2-Methyl-6-phytylquinol; 2,3-Dimethyl-5-phytylquinol; 2-Succinyl-5-enolpyruvyl-6-hydroxy-3-cyclohexene-1-carboxylate; Plastoquinol-9; Futalosine; Dehypoxanthine futalosine; Cyclic dehypoxanthine futalosine; 1,4-Dihydroxy-6-naphthoate; Shikonin; 2-Polyprenyl-6-hydroxyphenol; 2-Polyprenyl-6-methoxyphenol; 3,4-Dihydroxy-5-polyprenylbenzoate; 3-Methoxy-4-hydroxy-5-polyprenylbenzoate; 2-Methyl-6-solanyl-1,4-benzoquinol; Geranyl-hydroxybenzoate; 3''-Hydroxy-geranylhydroquinone; Deoxyshikonin; Dihydroechinofuran; Dihydroshikonofuran; Demethylmenaquinol; 2-Methoxy-6-all-trans-polyprenyl-1,4-benzoquinol; 5-Methoxy-2-methyl-3-(all-trans-polyprenyl)benzene-1,4-diol; 2,3-Epoxymenaquinone; 6-Geranylgeranyl-2-methylbenzene-1,4-diol; 6-Geranylgeranyl-2,3-dimethylbenzene-1,4-diol; 3-[(1-Carboxyvinyl)oxy]benzoate; 6-Amino-6-deoxyfutalosine; Demethylphylloquinol; 3-Demethylubiquinol; 2-Carboxy-1,4-naphthoquinone

The pathway described above: Ubiquinone and other terpenoid-quinone biosynthesis - Bacillus smithii
KEGG pathway bsm00130
Class: Metabolism > Metabolism of cofactors and vitamins

Ubiquinone (UQ), also called coenzyme Q, and plastoquinone (PQ) are electron carriers in oxidative phosphorylation and photosynthesis, respectively. The quinoid nucleus of ubiquinone is derived from the shikimate pathway; 4-hydroxybenzoate is directly formed from chorismate in bacteria, while it can be formed from either chorismate or tyrosine in yeast. The following biosynthesis of terpenoid moiety involves reactions of prenylation, decarboxylation, and three hydroxylations alternating with three methylations. The order of these reactions are somewhat different between bacteria and yeast. Phylloquinone (vitamin K1), menaquinone (vitamin K2), and tocopherol (vitamin E) are fat-soluble vitamins. Phylloquinone is a compound present in all photosynthetic plants serving as a cofactor for photosystem I-mediated electron transport. Menaquinone is an obligatory component of the electron-transfer pathway in bacteria.

## Modules complete in this genome
* Menaquinone biosynthesis, chorismate (+ polyprenyl-PP) => menaquinol (M00116)

## Related pathways
* Oxidative phosphorylation; Phenylalanine, tyrosine and tryptophan biosynthesis; Terpenoid backbone biosynthesis
